One subsystem of EMBL GEMs Actinobaculum massiliense FC3, a genome-scale metabolic model of Actinobaculum massiliense FC3: 3 reactions and 3 genes.
The model file names no subsystems; reactions are grouped by the subsystem or pathway that their identifiers have in BiGG, VMH, KEGG or MetaCyc, so a group may be only a fragment of its pathway.

1. Oxoglutarate dehydrogenase (dihydrolipoamide S-succinyltransferase), EC 2.3.1.61
   CoA + S Succinyldihydrolipoamide → Succinyl-CoA + Dihydrolipoamide  (cytosol)
   Genes: WP_007000288.1

2. Fumarase, EC 4.2.1.2
   Fumarate + H2O ⇌ L-Malate  (cytosol)
   Genes: WP_007000556.1

3. Malate dehydrogenase, EC 1.1.1.37
   L-Malate + NAD+ ⇌ H+ + NADH + Oxaloacetate  (cytosol)
   Genes: WP_058120599.1

Genes: WP_007000288.1, WP_007000556.1, WP_058120599.1

Subsystem: Citric Acid Cycle